L-alanine degradation via transaminase pathway in Triticum aestivum

Class: Amino-acid degradation. Proteins placed by automatic annotation (unreviewed entries).

Sub-pathway: pyruvate from L-alanine
Step 1 of 1: glycine transaminase (EC 2.6.1.4); alanine--glyoxylate transaminase (EC 2.6.1.44). Genes: LOC123188854 (W5AUD8)
  glycine + 2-oxoglutarate = glyoxylate + L-glutamate [RHEA:14089]
  glyoxylate + L-alanine = glycine + pyruvate [RHEA:24248]
Step 1 of 1: alanine transaminase (EC 2.6.1.2). Genes: LOC123052946 (A0A1D5UH29), LOC123188854 (A0A341QYC0), LOC123190806 (A0A3B5XVF6), LOC123111103 (A0A3B5YT90), TraesCS1D02G086700 (A0A3B5ZPT1)
  L-alanine + 2-oxoglutarate = pyruvate + L-glutamate [RHEA:19453]
Step 1 of 1: alanine--glyoxylate transaminase (EC 2.6.1.44); glycine transaminase (EC 2.6.1.4). Genes: LOC123045110 (A0A3B6C5N4)
  glyoxylate + L-alanine = glycine + pyruvate [RHEA:24248]
  glycine + 2-oxoglutarate = glyoxylate + L-glutamate [RHEA:14089]

Not placed at a step:
Other members. Genes: LOC123112019 (W5FER5), LOC123121568 (W5FWW5), LOC123103792 (A0A1D5YM85), TaBQsd1 (A0A218PGY7), TaCQsd1 (A0A218PH01), LOC543047 (A0A3B6AUE3), LOC123044204 (A0A3B6C2J0), LOC123052079 (A0A3B6D9C7), LOC123102318 (A0A3B6KAL0), TraesCS5B02G066600 (A0A3B6LGU0), LOC123119500 (A0A3B6MLI7)
